One subsystem of EMBL GEMs Ensifer adhaerens Casida A, a genome-scale metabolic model of Ensifer adhaerens Casida A: 22 reactions and 32 genes.
The model file names no subsystems; reactions are grouped by the subsystem or pathway that their identifiers have in BiGG, VMH, KEGG or MetaCyc, so a group may be only a fragment of its pathway.

1. Alcohol dehydrogenase (ethanol, NADP), EC 1.1.1.1, 1.1.1.184, 1.1.1.2
   Ethanol + NADP+ <=> Acetaldehyde + H+ + NADPH  (cytosol)
   Genes: FA04_RS33990 [WP_034800017_1] or FA04_RS14300 [WP_034806516_1]

2. Enolase, EC 4.2.1.11
   D-Glycerate 2-phosphate <=> H2O + Phosphoenolpyruvate  (cytosol)
   Genes: eno [WP_034795843_1]

3. Pyruvate kinase, EC 2.7.1.40
   ADP + H+ + Phosphoenolpyruvate => ATP + Pyruvate  (cytosol)
   Genes: fabF [WP_034803942_1] or pyk [WP_034806117_1] or WP_082566431.1

4. Pyruvate-ferredoxin oxidoreductase, EC 1.2.7.1, 1.2.7.11
   CoA + Pyruvate + 2 Oxidized ferredoxin => Acetyl-CoA + CO2 + H+ + 2 Reduced ferredoxin  (cytosol)

5. Glucose 6 phosphate isomerase, EC 5.3.1.9
   Beta D glucose 6 phosphate <=> D-Fructose 6-phosphate  (cytosol)
   Genes: pgi [WP_034797225_1]

6. Phosphofructokinase, EC 2.7.1.11
   ATP + D-Fructose 6-phosphate => ADP + D-Fructose 1,6-bisphosphate + H+  (cytosol)
   Genes: FA04_RS07785 [WP_034794577_1]

7. Fructose-bisphosphate aldolase, EC 4.1.2.13
   D-Fructose 1,6-bisphosphate <=> Dihydroxyacetone phosphate + Glyceraldehyde 3-phosphate  (cytosol)
   Genes: fba [WP_034799614_1] or FA04_RS26325 [WP_034805605_1]

8. Triose-phosphate isomerase, EC 5.3.1.1
   Dihydroxyacetone phosphate <=> Glyceraldehyde 3-phosphate  (cytosol)
   Genes: FA04_RS11240 [WP_034792216_1] or tpiA [WP_034795878_1] or FA04_RS15010 [WP_034806155_1]

9. Glyceraldehyde-3-phosphate dehydrogenase, EC 1.2.1.59
   Glyceraldehyde 3-phosphate + NAD+ + Phosphate <=> 3-Phospho-D-glyceroyl phosphate + H+ + NADH  (cytosol)
   Genes: gap [WP_034806178_1]

10. Phosphoglycerate kinase, EC 2.7.2.3
   3-Phospho-D-glycerate + ATP <=> 3-Phospho-D-glyceroyl phosphate + ADP  (cytosol)
   Genes: FA04_RS15010 [WP_034806155_1]

11. Fructose-bisphosphatase, EC 3.1.3.11
   D-Fructose 1,6-bisphosphate + H2O => D-Fructose 6-phosphate + Phosphate  (cytosol)
   Genes: FA04_RS29140 [WP_034798559_1]

12. Glucose-6-phosphate isomerase, EC 5.3.1.9
   D-Glucose 6-phosphate <=> D-Fructose 6-phosphate  (cytosol)
   Genes: pgi [WP_034797225_1]

13. Glycine-cleavage complex, EC 1.8.1.4
   NAD+ + Dihydrolipolprotein => H+ + NADH + Lipoylprotein  (cytosol)
   Genes: FA04_RS22475 [WP_034799502_1]

14. Hexokinase (D-glucose:ATP), EC 2.7.1.2
   ATP + D-Glucose => ADP + D-Glucose 6-phosphate + H+  (cytosol)
   Genes: FA04_RS00525 [WP_034797247_1] or FA04_RS13510 [WP_034798940_1] or FA04_RS18325 [WP_034804985_1]

15. PEPCK re, EC 4.1.1.32
   GTP + Oxaloacetate => CO2 + GDP + Phosphoenolpyruvate  (cytosol)
   Genes: FA04_RS20330 [WP_034789831_1] or FA04_RS17970 [WP_034801700_1]

16. Phosphoglycerate mutase, EC 5.4.2.12
   D-Glycerate 2-phosphate <=> 3-Phospho-D-glycerate  (cytosol)
   Genes: FA04_RS09925 [WP_034793105_1] or FA04_RS01145 [WP_034796999_1] or FA04_RS25570 [WP_034801808_1] or FA04_RS18340 [WP_034804979_1]

17. 1,4-alpha-glucan branching enzyme (glycogen -> bglycogen), EC 2.4.1.18
   Glycogen => Branching glycogen  (cytosol)
   Genes: glgB [WP_034786849_1]

18. Glycogen phosphorylase, EC 2.4.1.1
   Branching glycogen + Phosphate => D-Glucose 1-phosphate  (cytosol)
   Genes: FA04_RS15420 [WP_034787265_1]

19. Glucose-1-phosphate adenylyltransferase, EC 2.7.7.27
   ATP + D-Glucose 1-phosphate + H+ => ADPglucose + Diphosphate  (cytosol)
   Genes: galU [WP_034786782_1] or glgC [WP_034786853_1]

20. Glycogen synthase (ADPGlc), EC 2.4.1.21
   ADPglucose => ADP + Glycogen + H+  (cytosol)
   Genes: glgA [WP_034786855_1] or FA04_RS07220 [WP_034791296_1]

21. Glycogen phosphorylase
   Glycogen + Phosphate => D-Glucose 1-phosphate  (cytosol)
   Genes: FA04_RS15420 [WP_034787265_1]

22. Glycogen debranching enzyme (bglycogen -> glycogen), EC 2.4.1.18
   Branching glycogen => Glycogen  (cytosol)
   Genes: glgX [WP_034786860_1]

Genes: FA04_RS33990, FA04_RS14300, eno, fba, FA04_RS26325, FA04_RS29140, pgi, gap, FA04_RS22475, glgB, FA04_RS15420, glgA, FA04_RS07220, glgX, galU, glgC, FA04_RS00525, FA04_RS13510, FA04_RS18325, FA04_RS20330, FA04_RS17970, FA04_RS07785, FA04_RS15010, FA04_RS09925, FA04_RS01145, FA04_RS25570, FA04_RS18340, fabF, pyk, WP_082566431.1, FA04_RS11240, tpiA

Subsystem: Glycolysis / Gluconeogenesis